Protein biosynthesis > ribosome biogenesis > small ribosomal subunit (SSU) > SSU proteome > component RPSa
Triticum turgidum, MapMan bin assignment (PLAZA 5.0)

Identifier: 17.1.3.1.1
Parent bin: Protein biosynthesis > ribosome biogenesis > small ribosomal subunit (SSU) > SSU proteome

Genes assigned to this bin (4):
TRITD2Bv1G065510, TRITD2Av1G053980, TRITD4Bv1G173540, TRITD4Av1G000240
